Pfuscoglaucum (Penicillium-GEMs): purine deoxyribonucleosides salvage
Organism: Penicillium fuscoglaucum
4 reactions and 2 genes.
The model file names no subsystems; reactions are grouped by the subsystem or pathway that their identifiers have in BiGG, VMH, KEGG or MetaCyc, so a group may be only a fragment of its pathway.

1. no name ENZRXN-21345
   ATP + 2'-deoxyadenosine → H+ + dAMP + ADP  (CCO-CYTOSOL)

2. no name ENZRXN-21475
   ATP + dAMP → dADP + ADP  (CCO-CYTOSOL)
   Genes: PfusFM041S114-2g11899

3. no name ENZRXN-21344
   ATP + 2'-deoxyguanosine → ADP + dGMP + H+  (CCO-CYTOSOL)

4. no name ENZRXN66-4573
   ATP + dGMP → ADP + dGDP  (CCO-CYTOSOL)
   Genes: PfusFM041S019-1g04158

Genes: PfusFM041S114-2g11899, PfusFM041S019-1g04158